# Nicotinate and nicotinamide metabolism - Coxiella burnetii RSA 331
KEGG pathway cbs00760
Organism: Coxiella burnetii RSA 331 (Prokaryotes > Bacteria > other Gammaproteobacteria > Coxiella)
Derived from the reference map by orthology, which does not show that the pathway is active here.
Class: Metabolism > Metabolism of cofactors and vitamins

## NAD biosynthesis, aspartate => quinolinate => NAD (module M00115, complete in this genome)
1) L-Aspartate => Iminoaspartate. L-Aspartate + Oxygen <=> Iminoaspartate + Hydrogen peroxide (R00481, EC 1.4.3.16). Catalysed by L-aspartate oxidase: nadB (COXBURSA331_A0189).
2) Iminoaspartate => Quinolinate. Quinolinate + 2 H2O + Orthophosphate <=> Iminoaspartate + Glycerone phosphate (R04292, EC 2.5.1.72). Catalysed by quinolinate synthase: nadA (COXBURSA331_A0702).
3) Quinolinate => Nicotinate D-ribonucleotide. Nicotinate D-ribonucleotide + Diphosphate + CO2 <=> Quinolinate + 5-Phospho-alpha-D-ribose 1-diphosphate (R03348, EC 2.4.2.19). Catalysed by nicotinate-nucleotide pyrophosphorylase (carboxylating): nadC (COXBURSA331_A0184).
4) Nicotinate D-ribonucleotide <=> Deamino-NAD+. ATP + Nicotinate D-ribonucleotide <=> Diphosphate + Deamino-NAD+ (R03005, EC 2.7.7.18). Catalysed by nicotinate-nucleotide adenylyltransferase: nadD (COXBURSA331_A0670).
5) Deamino-NAD+ => NAD+. ATP + Deamino-NAD+ + L-Glutamine + H2O <=> AMP + Diphosphate + NAD+ + L-Glutamate (R00257, EC 6.3.5.1). Catalysed by NAD+ synthase (glutamine-hydrolysing): nadE (COXBURSA331_A1093).

## Further reactions
- Nicotinate D-ribonucleotide <=> Nicotinate. Nicotinate D-ribonucleotide + Diphosphate + ADP + Orthophosphate <=> Nicotinate + 5-Phospho-alpha-D-ribose 1-diphosphate + ATP + H2O + H+ (R01724, EC 6.3.4.21). Catalysed by nicotinate phosphoribosyltransferase: COXBURSA331_A0907.
- Nicotinate D-ribonucleotide => Nicotinate D-ribonucleoside. Nicotinate D-ribonucleotide + H2O <=> Nicotinate D-ribonucleoside + Orthophosphate (R03346, EC 3.1.3.5). Catalysed by 5'-nucleotidase: COXBURSA331_A1377; 5'/3'-nucleotidase: surE (COXBURSA331_A1863).
- Nicotinate D-ribonucleoside <=> Nicotinate. Nicotinate D-ribonucleoside + Orthophosphate <=> Nicotinate + alpha-D-Ribose 1-phosphate + H+ (R02295, EC 2.4.2.1). Catalysed by purine-nucleoside phosphorylase: xapA (COXBURSA331_A2187).
- Nicotinamide => Nicotinate. Nicotinamide + H2O <=> Nicotinate + Ammonia (R01268, EC 3.5.1.19). Catalysed by nicotinamidase/pyrazinamidase: COXBURSA331_A0906.
- Nicotinamide D-ribonucleotide <=> NAD+. ATP + Nicotinamide D-ribonucleotide <=> Diphosphate + NAD+ (R00137, EC 2.7.7.18). Catalysed by nicotinate-nucleotide adenylyltransferase: nadD.
- NAD+ => NADP+. ATP + NAD+ <=> ADP + NADP+ (R00104, EC 2.7.1.23). Catalysed by NAD+ kinase: COXBURSA331_A1445.
- NAD+ <=> NADP+. NADPH + NAD+ + H+ <=> NADP+ + NADH + H+ (R13176, EC 7.1.1.1). Catalysed by proton-translocating NAD(P)+ transhydrogenase subunit alpha: pntAA (COXBURSA331_A2158), pntAB (COXBURSA331_A2159); proton-translocating NAD(P)+ transhydrogenase subunit beta: pntB (COXBURSA331_A2160).
- Nicotinamide D-ribonucleotide => Nicotinate D-ribonucleotide. Nicotinamide D-ribonucleotide + H2O <=> Nicotinate D-ribonucleotide + Ammonia (R02322, EC 3.5.1.42). Catalysed by nicotinamide-nucleotide amidase: cinA (COXBURSA331_A0880).
- Nicotinamide D-ribonucleotide => Nicotinamide-beta-riboside. Nicotinamide D-ribonucleotide + H2O <=> Nicotinamide-beta-riboside + Orthophosphate (R02323, EC 3.1.3.5). Catalysed by 5'-nucleotidase: COXBURSA331_A1377; 5'/3'-nucleotidase: surE.
- Nicotinamide-beta-riboside <=> Nicotinamide. Nicotinamide-beta-riboside + Orthophosphate <=> Nicotinamide + alpha-D-Ribose 1-phosphate (R02294, EC 2.4.2.1). Catalysed by purine-nucleoside phosphorylase: xapA.

## Compounds on the reference map, across all species
NAD+; NADP+; Pyruvate; L-Aspartate; Glycerone phosphate; Fumarate; Nicotinamide; Propanoate; Succinate semialdehyde; Nicotinate; Nicotinamide D-ribonucleotide; Deamino-NAD+; 2,3-Dimethylmaleate; N-Methylnicotinate; 6-Hydroxynicotinate; (S)-6-Hydroxynicotine; 2,5-Dihydroxypyridine; Nicotinate D-ribonucleotide; 6-Hydroxypseudooxynicotine; Maleic acid; Maleamate; Methylitaconate; 1-Methylnicotinamide; 2-Methyleneglutarate; (R)-6-Hydroxynicotine; 2,6-Dihydroxypyridine; Nicotinamide-beta-riboside; 2,3,6-Trihydroxypyridine; (2R,3S)-2,3-Dimethylmalate; Quinolinate; 6-Oxo-1,4,5,6-tetrahydronicotinate; Nicotinurate; Iminoaspartate; Nicotinate D-ribonucleoside; N1-Methyl-2-pyridone-5-carboxamide; N1-Methyl-4-pyridone-5-carboxamide; 1-Methylpyrrolinium; 2,6-Dihydroxynicotinate; 2,6-Dihydroxypseudooxynicotine; 4-Methylaminobutyrate; (R,S)-Nicotine; 2,6-Dihydroxy-N-methylmyosmine; Blue pigment; 2-Formylglutarate; (S)-2-(Hydroxymethyl)glutarate; N-Formylmaleamic acid; 6-Hydroxy-3-succinoylpyridine

## Modules complete in this genome
- NAD biosynthesis, aspartate => quinolinate => NAD (M00115)
